Organism: Buttiauxella izardii. Proteins placed by automatic annotation (unreviewed entries).

Other members. Genes: D6029_15150 (A0A3A5JVH5), nirD (D6029_04720, A0A3A5JVZ9)

Pathway: nitrate reduction (assimilation) (nitrogen metabolism) in Buttiauxella izardii.
